# Protein biosynthesis > mRNA quality control > NGD No-Go Decay > peptidyl-tRNA hydrolase (VMS1)

Organism: Capsicum annuum
Source: MapMan bin assignment (PLAZA 5.0)

Genes assigned to this bin (1):
- CAN.G170.5

Identifier: 17.3.3.3
Parent bin: Protein biosynthesis > mRNA quality control > NGD No-Go Decay
